EMBL GEMs Algoriphagus faecimaris DSM 23095: 4 hydroxyphenylacetate catabolism
Organism: Algoriphagus faecimaris DSM 23095
7 reactions and 3 genes.
The model file names no subsystems; reactions are grouped by the subsystem or pathway that their identifiers have in BiGG, VMH, KEGG or MetaCyc, so a group may be only a fragment of its pathway.

reaction | equation | compartment | EC | gene rule | PMID
4 hydroxyphenylacetate 3 monooxygenase FADH2 | Flavin adenine dinucleotide reduced + O2 + 4-Hydroxyphenylacetate → Flavin adenine dinucleotide oxidized + H2O + 3-4-Dihydroxyphenylacetate | cytosol | 1.14.14.9 | - | -
3 4 dihydroxyphenylacetate 2 3 dioxygenase | O2 + 3-4-Dihydroxyphenylacetate → H+ + 2-Hydroxy-5-carboxymethylmuconate-Semialdehyde | cytosol | 1.13.11.15 | - | -
4 carboxy 2 hydroxymuconate 6 semialdehyde dehydrogenase | H2O + Nicotinamide adenine dinucleotide + 2-Hydroxy-5-carboxymethylmuconate-Semialdehyde → 2 H+ + Nicotinamide adenine dinucleotide - reduced + 5-Carboxymethyl-2-hydroxymuconate | cytosol | 1.2.1.60 | WP_087938812.1 | -
5 carboxymethyl 2 hydroxymuconate delta isomerase | 5-Carboxymethyl-2-hydroxymuconate → 5-Carboxy-2-oxohept-3-enedioate | cytosol | 5.3.3.10 | WP_087937773.1 | -
5 carboxy 2 oxohept 3 enedioate decarboxylation | H+ + 5-Carboxy-2-oxohept-3-enedioate → CO2 + 2-Hydroxyhepta-2-4-dienedioate | cytosol | - | WP_087941110.1 | -
2hh24dd hydratase | H2O + 2-Hydroxyhepta-2-4-dienedioate → 4-Hydroxy-2-ketopimelate | cytosol | - | - | -
4h2kpi Lyase | 4-Hydroxy-2-ketopimelate → Pyruvate + Succinic semialdehyde | cytosol | 4.1.2.52 | - | -